Bacterial cellulose biosynthesis in Affinirhizobium straminoryzae

Class: Glycan metabolism. Proteins placed by automatic annotation (unreviewed entries).

Member: cellulose synthase (UDP-forming) (EC 2.4.1.12). Genes: bcsA (FNA46_01195, A0A549THQ6)
  [(1->4)-beta-D-glucosyl](n) + UDP-alpha-D-glucose = [(1->4)-beta-D-glucosyl](n+1) + UDP + H(+) [RHEA:19929]
Other members. Genes: FNA46_01200 (A0A549THP9)
